A KEGG organism pathway
Organism: Microcystis viridis (Prokaryotes > Bacteria > Cyanobacteriota > Microcystis)
Projected from a reference pathway through KEGG orthologs, so not all of it need apply to this organism.

## Reactions
Glucosylceramide => N-Acylsphingosine. Glucosylceramide + H2O <=> D-Glucose + N-Acylsphingosine (R01498, EC 3.2.1.45). Catalysed by non-lysosomal glucosylceramidase: myaer102_42840.
D-Glucosylsphingosine => Sphingosine. D-Glucosylsphingosine + H2O <=> D-Glucose + Sphingosine (R13178, EC 3.2.1.45). Catalysed by non-lysosomal glucosylceramidase: myaer102_42840.

This pathway is Sphingolipid metabolism - Microcystis viridis.
KEGG pathway mvz00600
Class: Metabolism > Lipid metabolism
